Protein modification > phosphorylation > AGC protein kinase superfamily
Chara braunii, MapMan bin assignment (PLAZA 5.0)

Identifier: 18.4.6
Parent bin: Protein modification > phosphorylation
Child terms with annotated genes: Protein modification > phosphorylation > AGC protein kinase superfamily > protein kinase (MAST) (1); Protein modification > phosphorylation > AGC protein kinase superfamily > protein kinase (AGC-VI/PKA) (2); Protein modification > phosphorylation > AGC protein kinase superfamily > protein kinase (AGC-VII/NDR) (2)

Protein modification > phosphorylation > AGC protein kinase superfamily > protein kinase (MAST) (1):
CBR_g50951

Protein modification > phosphorylation > AGC protein kinase superfamily > protein kinase (AGC-VI/PKA) (2):
CBR_g39450, CBR_g57078

Protein modification > phosphorylation > AGC protein kinase superfamily > protein kinase (AGC-VII/NDR) (2):
CBR_g30304, CBR_g40901
